Organism: Candidatus Nanopelagicus limnes, genome GCF_002287885.2 (Actinomycetota); 6 of 13 orthologous groups of one pathway present.

- PanB, Ketopantoate hydroxymethyltransferase (COG0413; EC 2.1.2.11): B1s21122_RS04715 (WP_095680382.1, 269 aa)
- GadA, Aspartate 1-decarboxylase (COG0076; EC 4.1.1.11): B1s21122_RS00740 (WP_223299063.1, 460 aa)
- PanC, Pantothenate synthetase (pantoate--beta-alanine ligase, AMP-forming) (COG0414; EC 6.3.2.1): B1s21122_RS06015 (WP_095680169.1, 262 aa)
- CoaBC, Phosphopantothenoylcysteine synthetase (COG0452; EC 4.1.1.36;EC 6.3.2.5): B1s21122_RS03285 (WP_095680651.1, 399 aa)
- CoaD, Phosphopantetheine adenylyltransferase (COG0669; EC 2.7.7.3): B1s21122_RS02370 (WP_041868417.1, 160 aa)
- CoaE, Dephospho-CoA kinase (COG0237; EC 2.7.1.24): B1s21122_RS02800 (WP_095680742.1, 199 aa)
Not found in this genome: PanE (COG1893), PanD (COG0853), aPPS (COG1701), CoaA (COG1072), PanK (COG5146), PoK (COG1829), CAB4 (COG1019)

Pathway or system: Pantothenate/CoA biosynthesis.
